Organism: Kosakonia arachidis. Proteins placed by automatic annotation (unreviewed entries).

Sub-pathway: D-xylulose 5-phosphate from L-arabinose (bacterial route)
Step 1 of 3: L-arabinose isomerase (EC 5.3.1.4). Genes: araA (SAMN05192562_103541, A0A1I7CGE0)
  beta-L-arabinopyranose = L-ribulose [RHEA:14821]
Step 2 of 3: ribulokinase (EC 2.7.1.16). Genes: araB (SAMN05192562_103542, A0A1I7CGE2)
  D-ribulose + ATP = D-ribulose 5-phosphate + ADP + H(+) [RHEA:17601]
  L-ribulose + ATP = L-ribulose 5-phosphate + ADP + H(+) [RHEA:22072]
Step 3 of 3: L-ribulose-5-phosphate 4-epimerase (EC 5.1.3.4). Genes: araD (SAMN05192562_103540, A0A1I7CG71)
  L-ribulose 5-phosphate = D-xylulose 5-phosphate [RHEA:22368]

Pathway: L-arabinose degradation via L-ribulose (carbohydrate degradation) in Kosakonia arachidis.
